MapMan bin: Protein modification > phosphorylation > CMGC protein kinase superfamily > CDK protein kinase families > protein kinase (CDKB)
Species: Aegilops tauschii
Database: MapMan bin assignment (PLAZA 5.0)
Identifier: 18.4.3.1.2
Parent bin: Protein modification > phosphorylation > CMGC protein kinase superfamily > CDK protein kinase families

Genes assigned to this bin (3):
- AET4Gv20259200
- AET5Gv20377500
- AET7Gv20610300
